# RNA biosynthesis > transcriptional regulation > transcription factor (BZR)

Organism: Oropetium thomaeum
Source: MapMan bin assignment (PLAZA 5.0)

Genes assigned to this bin (7):
Ot_Chr1_g14260, Ot_Chr2_gn32908, Ot_Chr7_g16646, Ot_Chr1_g18991, Ot_Chr3_g07280, Ot_Chr2_g06329, Ot_Chr3_g17951

Identifier: 15.5.37
Parent bin: RNA biosynthesis > transcriptional regulation
